EMBL GEMs Acinetobacter tandoii DSM 14970 CIP 107469: Transport, Outer Membrane Porin
Organism: Acinetobacter tandoii DSM 14970 CIP 107469
87 reactions and 5 genes.
The model file names no subsystems; reactions are grouped by the subsystem or pathway that their identifiers have in BiGG, VMH, KEGG or MetaCyc, so a group may be only a fragment of its pathway.

reaction | equation | compartment | EC | gene rule | PMID
Dihydroxyphenylacetaldehyde transport via diffusion (extracellular to periplasm) | 3,4-Dihydroxyphenylacetaldehyde [extracellular space] <-> 3,4-Dihydroxyphenylacetaldehyde [periplasm] | several | - | - | -
LalaDgluMdap (tripeptide) transport via diffusion (extracellular to periplasm) | L-alanine-D-glutamate-meso-2,6-diaminoheptanedioate [extracellular space] <-> L-alanine-D-glutamate-meso-2,6-diaminoheptanedioate [periplasm] | several | - | - | -
4-hydroxyphenylacetaldehyde transport via diffusion (extracellular to periplasm) | 4-Hydroxyphenylacetaldehyde [extracellular space] <-> 4-Hydroxyphenylacetaldehyde [periplasm] | several | - | - | -
Acetate transport via diffusion (extracellular to periplasm) | Acetate [extracellular space] <-> Acetate [periplasm] | several | - | WP_016166557.1 | -
Adenine transport via diffusion (extracellular to periplasm) | Adenine [extracellular space] <-> Adenine [periplasm] | several | - | - | -
Alpha-ketoglutarate transport via diffusion (extracellular to periplasm) | 2-Oxoglutarate [extracellular space] <-> 2-Oxoglutarate [periplasm] | several | - | - | -
L-alanine transport via diffusion (extracellular to periplasm) | L-Alanine [extracellular space] <-> L-Alanine [periplasm] | several | - | - | -
L-arginine transport via diffusion (extracellular to periplasm) | L-Arginine [extracellular space] <-> L-Arginine [periplasm] | several | - | F4W09_RS13680 | -
Arsenite transport via diffusion (extracellular to periplasm) | Arsenite [extracellular space] <-> Arsenite [periplasm] | several | - | - | -
Beta-alanine transport via diffusion (extracellular to periplasm) | Beta-Alanine [extracellular space] <-> Beta-Alanine [periplasm] | several | - | - | -
Butanesulfonate transport via diffusion (extracellular to periplasm) | Butanesulfonate [extracellular space] <-> Butanesulfonate [periplasm] | several | - | WP_016166557.1 | -
Butyrate transport via diffusion (extracellular to periplasm) | Butyrate (n-C4:0) [extracellular space] <-> Butyrate (n-C4:0) [periplasm] | several | - | WP_016166557.1 | -
Calcium (Ca+2) transport via diffusion (extracellular to periplasm) | Calcium [extracellular space] <-> Calcium [periplasm] | several | 3.6.3.8 | WP_016166557.1 | -
Cadmium (Cd+2) transport via diffusion (extracellular to periplasm) | Cadmium [extracellular space] <-> Cadmium [periplasm] | several | - | WP_016166557.1 | -
Choline transport via diffusion (extracellular to periplasm) | Choline [extracellular space] <-> Choline [periplasm] | several | - | - | -
Citrate transport via diffusion (extracellular to periplasm) | Citrate [extracellular space] <-> Citrate [periplasm] | several | - | WP_016167998.1 | -
Chloride (Cl-1) transport via diffusion (extracellular to periplasm) | Chloride [extracellular space] <-> Chloride [periplasm] | several | - | WP_016166557.1 | -
CO2 transport via diffusion (extracellular to periplasm) | CO2 [extracellular space] <-> CO2 [periplasm] | several | - | WP_016166557.1 | -
Cobalt (Co+2) transport via diffusion (extracellular to periplasm) | Co2+ [extracellular space] <-> Co2+ [periplasm] | several | - | WP_016166557.1 | -
Copper (Cu+2) transport via diffusion (extracellular to periplasm) | Cu2+ [extracellular space] <-> Cu2+ [periplasm] | several | - | WP_016166557.1 | -
Copper (Cu+1) transport via diffusion (extracellular to periplasm) | Cu+ [extracellular space] <-> Cu+ [periplasm] | several | - | WP_016166557.1 | -
Decanoate transport via diffusion (extracellular to periplasm) | Decanoate (n-C10:0) [extracellular space] <-> Decanoate (n-C10:0) [periplasm] | several | - | - | -
D-lactate transport via diffusion (extracellular to periplasm) | D-Lactate [extracellular space] <-> D-Lactate [periplasm] | several | - | - | -
Dopamine transport via diffusion (extracellular to periplasm) | Dopamine [extracellular space] <-> Dopamine [periplasm] | several | - | - | -
D-serine transport via diffusion (extracellular to periplasm) | D-Serine [extracellular space] <-> D-Serine [periplasm] | several | - | - | -
Ethanesulfonate transport via diffusion (extracellular to periplasm) | Ethanesulfonate [extracellular space] <-> Ethanesulfonate [periplasm] | several | - | WP_016166557.1 | -
Ethanol transport via diffusion (extracellular to periplasm) | Ethanol [extracellular space] <-> Ethanol [periplasm] | several | - | WP_016166557.1 | -
Iron (II) transport via diffusion (extracellular to periplasm) | Fe2+ [extracellular space] <-> Fe2+ [periplasm] | several | - | WP_016166557.1 | -
Iron (III) transport via diffusion (extracellular to periplasm) | Fe3+ [extracellular space] <-> Fe3+ [periplasm] | several | - | WP_016166557.1 | -
Formate transport via diffusion (extracellular to periplasm) | Formate [extracellular space] <-> Formate [periplasm] | several | - | WP_016166557.1 | -
Fumarate transport via diffusion (extracellular to periplasm) | Fumarate [extracellular space] <-> Fumarate [periplasm] | several | - | - | -
D-galacturonate transport via diffusion (extracellular to periplasm) | D-Galacturonate [extracellular space] <-> D-Galacturonate [periplasm] | several | - | WP_016166557.1 | -
Glucose transport via diffusion (extracellular to periplasm) | D-Glucose [extracellular space] <-> D-Glucose [periplasm] | several | - | WP_016165384.1 | -
D-glucuronat transport via diffusion (extracellular to periplasm) | D-Glucuronate [extracellular space] <-> D-Glucuronate [periplasm] | several | - | WP_016166557.1 | -
Glycine betaine transport via diffusion (extracellular to periplasm) | Glycine betaine [extracellular space] <-> Glycine betaine [periplasm] | several | - | - | -
Glycerol transport via diffusion (extracellular to periplasm) | Glycerol [extracellular space] <-> Glycerol [periplasm] | several | - | WP_016165384.1 or WP_016166557.1 | -
Glycine transport via diffusion (extracellular to periplasm) | Glycine [extracellular space] <-> Glycine [periplasm] | several | - | - | -
Hydrogen peroxide transport via diffusion (external) | Hydrogen peroxide [extracellular space] <-> Hydrogen peroxide [periplasm] | several | - | - | -
H2O transport via diffusion (extracellular to periplasm) | H2O [extracellular space] <-> H2O [periplasm] | several | - | WP_016165543.1 or WP_016166557.1 (can also be spontaneous) | -
Hydrogen transport via diffusion (extracellular to periplasm) | H2 [extracellular space] <-> H2 [periplasm] | several | - | WP_016166557.1 | -
3-hydroxycinnamic acid transport via diffusion (extracellular to periplasm) | 3-hydroxycinnamic acid [extracellular space] <-> 3-hydroxycinnamic acid [periplasm] | several | - | - | -
3-(3-hydroxyphenyl)propionate transport via diffusion (extracellular to periplasm) | 3-(3-hydroxy-phenyl)propionate [extracellular space] <-> 3-(3-hydroxy-phenyl)propionate [periplasm] | several | - | - | -
Proton transport via diffusion (extracellular to periplasm) | H+ [extracellular space] <-> H+ [periplasm] | several | - | WP_016166557.1 | -
Hypoxanthine transport via diffusion (extracellular to periplasm) | Hypoxanthine [extracellular space] <-> Hypoxanthine [periplasm] | several | - | WP_016166557.1 | -
Citrate transport via diffusion extracellular to periplasm | Isocitrate [extracellular space] <-> Isocitrate [periplasm] | several | - | WP_016167998.1 | -
L-isoleucine transport via diffusion (extracellular to periplasm) | L-Isoleucine [extracellular space] <-> L-Isoleucine [periplasm] | several | - | WP_016166557.1 | -
Isethionate transport via diffusion (extracellular to periplasm) | Isethionic acid [extracellular space] <-> Isethionic acid [periplasm] | several | - | WP_016166557.1 | -
Potassium transport via diffusion (extracellular to periplasm) | Potassium [extracellular space] <-> Potassium [periplasm] | several | - | WP_016166557.1 | -
L-leucine transport via diffusion (extracellular to periplasm) | L-Leucine [extracellular space] <-> L-Leucine [periplasm] | several | - | WP_016166557.1 | -
L-lactate transport via diffusion (extracellular to periplasm) | L-Lactate [extracellular space] <-> L-Lactate [periplasm] | several | - | - | -
L-lysine transport via diffusion (extracellular to periplasm) | L-Lysine [extracellular space] <-> L-Lysine [periplasm] | several | - | WP_016166557.1 or F4W09_RS13680 | -
D-Malate transport via diffusion (extracellular to periplasm) | D-Malate [extracellular space] <-> D-Malate [periplasm] | several | - | - | -
Malate transport via diffusion (extracellular to periplasm) | L-Malate [extracellular space] <-> L-Malate [periplasm] | several | - | - | -
Methanol transport via diffusion (extracellular to periplasm) | Methanol [extracellular space] <-> Methanol [periplasm] | several | - | WP_016166557.1 | -
Magnesium (Mg+2) transport via diffusion (extracellular to periplasm) | Magnesium [extracellular space] <-> Magnesium [periplasm] | several | - | WP_016166557.1 | -
S-methyl-L-methionine transport via diffusion (extracellular to periplasm) | S-Methyl-L-methionine [extracellular space] <-> S-Methyl-L-methionine [periplasm] | several | - | - | -
Manganese (Mn+2) transport via diffusion (extracellular to periplasm) | Mn2+ [extracellular space] <-> Mn2+ [periplasm] | several | - | WP_016166557.1 | -
Molybdate transport via diffusion (extracellular to periplasm) | Molybdate [extracellular space] <-> Molybdate [periplasm] | several | - | WP_016166557.1 | -
Methanesulfonate transport via diffusion (extracellular to periplasm) | Methanesulfonate [extracellular space] <-> Methanesulfonate [periplasm] | several | - | WP_016166557.1 | -
Sodium transport via diffusion (extracellular to periplasm) | Sodium [extracellular space] <-> Sodium [periplasm] | several | - | WP_016166557.1 | -
Ammonia transport via diffusion (extracellular to periplasm) | Ammonium [extracellular space] <-> Ammonium [periplasm] | several | - | WP_016166557.1 (can also be spontaneous) | -
Nickel transport via diffusion (extracellular to periplasm) | Nickel [extracellular space] <-> Nickel [periplasm] | several | - | WP_016166557.1 | -
Nitrite transport via diffusion (extracellular to periplasm) | Nitrite [extracellular space] <-> Nitrite [periplasm] | several | - | WP_016166557.1 | -
Nitrate transport via diffusion (extracellular to periplasm) | Nitrate [extracellular space] <-> Nitrate [periplasm] | several | - | WP_016166557.1 | -
Oxaloacetate transport via diffusion extracellular to periplasm | Oxaloacetate [extracellular space] <-> Oxaloacetate [periplasm] | several | 5.3.2.2 | - | -
Octanoate transport via diffusion (extracellular to periplasm) | Octanoate (n-C8:0) [extracellular space] <-> Octanoate (n-C8:0) [periplasm] | several | - | - | -
Orotate transport via diffusion (extracellular to periplasm) | Orotate [extracellular space] <-> Orotate [periplasm] | several | - | - | -
Phenethylamine transport via diffusion (extracellular to periplasm) | Phenethylamine [extracellular space] <-> Phenethylamine [periplasm] | several | - | - | -
L-phenylalanine transport via diffusion (extracellular to periplasm) | L-Phenylalanine [extracellular space] <-> L-Phenylalanine [periplasm] | several | - | - | -
Phosphate transport via diffusion (extracellular to periplasm) | Phosphate [extracellular space] <-> Phosphate [periplasm] | several | - | WP_016166557.1 | -
Propionate transport via diffusion | Propionate (n-C3:0) [extracellular space] <-> Propionate (n-C3:0) [periplasm] | several | - | WP_016166557.1 | -
3-phenylpropionate transport via diffusion (extracellular to periplasm) | Phenylpropanoate [extracellular space] <-> Phenylpropanoate [periplasm] | several | - | - | -
L-Prolinylglycine transport via diffusion (extracellular to periplasm) | L-Prolinylglycine [extracellular space] <-> L-Prolinylglycine [periplasm] | several | - | - | -
Putrescine transport via diffusion (extracellular to periplasm) | Putrescine [extracellular space] <-> Putrescine [periplasm] | several | - | - | -
Pyruvate transport via diffusion (extracellular to periplasm) | Pyruvate [extracellular space] <-> Pyruvate [periplasm] | several | - | WP_016166557.1 | -
L-serine transport via diffusion (extracellular to periplasm) | L-Serine [extracellular space] <-> L-Serine [periplasm] | several | - | - | -
Sulfite transport via diffusion (extracellular to periplasm) | Sulfite [extracellular space] <-> Sulfite [periplasm] | several | - | WP_016166557.1 | -
Sulfate transport via diffusion (extracellular to periplasm) | Sulfate [extracellular space] <-> Sulfate [periplasm] | several | - | WP_016166557.1 | -
Succinate transport via diffusion (extracellular to periplasm) | Succinate [extracellular space] <-> Succinate [periplasm] | several | - | - | -
Sulfoaceate transport via diffusion (extracellular to periplasm) | Sulfoacetate [extracellular space] <-> Sulfoacetate [periplasm] | several | - | WP_016166557.1 | -
Taurine transport via diffusion (extracellular to periplasm) | Taurine [extracellular space] <-> Taurine [periplasm] | several | - | WP_016166557.1 | -
L-tryptophan transport via diffusion (extracellular to periplasm) | L-Tryptophan [extracellular space] <-> L-Tryptophan [periplasm] | several | - | - | -
Thiosulfate transport via diffusion (extracellular to periplasm) | Thiosulfate [extracellular space] <-> Thiosulfate [periplasm] | several | - | WP_016166557.1 | -
Tyramine transport via diffusion (extracellular to periplasm) | Tyramine [extracellular space] <-> Tyramine [periplasm] | several | - | - | -
Uracil transport via diffusion (extracellular to periplasm) | Uracil [extracellular space] <-> Uracil [periplasm] | several | - | - | -
L-valine transport via diffusion (extracellular to periplasm) | L-Valine [extracellular space] <-> L-Valine [periplasm] | several | - | WP_016166557.1 | -
Zinc (Zn+2) transport via diffusion (extracellular to periplasm) | Zinc [extracellular space] <-> Zinc [periplasm] | several | - | WP_016166557.1 | -

Genes: WP_016166557.1, F4W09_RS13680, WP_016167998.1, WP_016165384.1, WP_016165543.1